# Other types of O-glycan biosynthesis - Paenibacillus tritici
KEGG pathway ptri00514
Organism: Paenibacillus tritici (Prokaryotes > Bacteria > Bacilli > Paenibacillus)
Derived from the reference map by orthology, which does not show that the pathway is active here.
Class: Metabolism > Glycan biosynthesis and metabolism

[Reactions]
Dolichyl phosphate D-mannose + [Protein]-L-serine <=> Dolichyl phosphate + G13027 (R07620, EC 2.4.1.109). Catalysed by dolichyl-phosphate-mannose-protein mannosyltransferase: KDC22_03190.
